L-valine biosynthesis in Cereibacter sphaeroides 2.4.1

Class: Amino-acid biosynthesis. Proteins placed by automatic annotation (unreviewed entries).

Sub-pathway: L-valine from pyruvate
Step 1 of 4: acetolactate synthase (EC 2.2.1.6). Genes: RSP_2637 (Q3J342), ilvH (RSP_2636, Q3J343)
  2 pyruvate + H(+) = (2S)-2-acetolactate + CO2 [RHEA:25249]
Step 4 of 4: branched-chain-amino-acid transaminase (EC 2.6.1.42). Genes: ilvE1 (RSP_1140, Q3IYR0)
  L-isoleucine + 2-oxoglutarate = (S)-3-methyl-2-oxopentanoate + L-glutamate [RHEA:24801]
  L-valine + 2-oxoglutarate = 3-methyl-2-oxobutanoate + L-glutamate [RHEA:24813]
  L-leucine + 2-oxoglutarate = 4-methyl-2-oxopentanoate + L-glutamate [RHEA:18321]
